A KEGG organism pathway
Organism: Desulfosarcina widdelii (Prokaryotes > Bacteria > Thermodesulfobacteriota > Desulfosarcina)
Projected from a reference pathway through KEGG orthologs, so not all of it need apply to this organism.

Reaction sequence 1:
(1) 5-(2-Hydroxyethyl)-4-methylthiazole => 4-Methyl-5-(2-phosphooxyethyl)thiazole. ATP + 5-(2-Hydroxyethyl)-4-methylthiazole <=> ADP + 4-Methyl-5-(2-phosphooxyethyl)thiazole (R04448, EC 2.7.1.50). Catalysed by hydroxyethylthiazole kinase: thiM (DSCW_26940).
(2) New starting compound: 4-Amino-5-hydroxymethyl-2-methylpyrimidine => 4-Amino-2-methyl-5-(phosphooxymethyl)pyrimidine. ATP + 4-Amino-5-hydroxymethyl-2-methylpyrimidine <=> ADP + 4-Amino-2-methyl-5-(phosphooxymethyl)pyrimidine (R03471, EC 2.7.1.49). Catalysed by hydroxymethylpyrimidine/phosphomethylpyrimidine kinase: DSCW_24530.
(3) 4-Amino-2-methyl-5-(phosphooxymethyl)pyrimidine => 4-Amino-5-hydroxymethyl-2-methylpyrimidine diphosphate. ATP + 4-Amino-2-methyl-5-(phosphooxymethyl)pyrimidine <=> ADP + 4-Amino-5-hydroxymethyl-2-methylpyrimidine diphosphate (R04509, EC 2.7.4.7). Catalysed by hydroxymethylpyrimidine/phosphomethylpyrimidine kinase: DSCW_24530.
(4) 4-Amino-5-hydroxymethyl-2-methylpyrimidine diphosphate + 4-Methyl-5-(2-phosphooxyethyl)thiazole => Thiamin monophosphate. 4-Amino-5-hydroxymethyl-2-methylpyrimidine diphosphate + 4-Methyl-5-(2-phosphooxyethyl)thiazole <=> Diphosphate + Thiamin monophosphate (R03223, EC 2.5.1.3). Catalysed by thiamine-phosphate pyrophosphorylase: DSCW_25220, thiE (DSCW_28850).

Reaction sequence 2 (genes listed for only part of it):
(1) Sulfur-carrier protein => Adenylyl-[sulfur-carrier protein]. Sulfur-carrier protein + ATP <=> Adenylyl-[sulfur-carrier protein] + Diphosphate (R07459, EC 2.7.7.73). Catalysed by sulfur carrier protein ThiS adenylyltransferase: DSCW_62770.
(2) Adenylyl-[sulfur-carrier protein] => Thiocarboxy-[sulfur-carrier protein]. Reaction R07461. No gene is listed for this step.
(3) New starting compound: L-Tyrosine => Iminoglycine. L-Tyrosine + S-Adenosyl-L-methionine + Reduced acceptor <=> Iminoglycine + 4-Cresol + 5'-Deoxyadenosine + L-Methionine + Acceptor (R10246, EC 4.1.99.19). Catalysed by 2-iminoacetate synthase: thiH_1 (DSCW_39390), thiH_2 (DSCW_62780).
(4) 1-Deoxy-D-xylulose 5-phosphate + Iminoglycine + Thiocarboxy-[sulfur-carrier protein] => 2-[(2R,5Z)-2-Carboxy-4-methylthiazol-5(2H)-ylidene]ethyl phosphate. 1-Deoxy-D-xylulose 5-phosphate + Iminoglycine + Thiocarboxy-[sulfur-carrier protein] <=> 2-[(2R,5Z)-2-Carboxy-4-methylthiazol-5(2H)-ylidene]ethyl phosphate + Sulfur-carrier protein + 2 H2O (R10247, EC 2.8.1.10). Catalysed by thiazole synthase: thiG (DSCW_62790).
(5) 2-[(2R,5Z)-2-Carboxy-4-methylthiazol-5(2H)-ylidene]ethyl phosphate => 2-(2-Carboxy-4-methylthiazol-5-yl)ethyl phosphate. Reaction R09977. No gene is listed for this step.
(6) New starting compound: Aminoimidazole ribotide => 4-Amino-2-methyl-5-(phosphooxymethyl)pyrimidine. Reaction R03472. No gene is listed for this step.
(7) 4-Amino-2-methyl-5-(phosphooxymethyl)pyrimidine => 4-Amino-5-hydroxymethyl-2-methylpyrimidine diphosphate. Reaction R04509 (DSCW_24530), as in step 3 of reaction sequence 1.
(8) 4-Amino-5-hydroxymethyl-2-methylpyrimidine diphosphate + 2-(2-Carboxy-4-methylthiazol-5-yl)ethyl phosphate => Thiamin monophosphate. 4-Amino-5-hydroxymethyl-2-methylpyrimidine diphosphate + 2-(2-Carboxy-4-methylthiazol-5-yl)ethyl phosphate <=> Thiamin monophosphate + Diphosphate + CO2 (R10712, EC 2.5.1.3). Catalysed by thiamine-phosphate pyrophosphorylase: DSCW_25220, thiE.
(9) Thiamin monophosphate => Thiamin diphosphate. ATP + Thiamin monophosphate <=> ADP + Thiamin diphosphate (R00617, EC 2.7.4.16). Catalysed by thiamine-monophosphate kinase: thiL (DSCW_14190).

Further reactions:
Thiamin monophosphate => Thiamine. Thiamin monophosphate + H2O <=> Thiamine + Orthophosphate (R02135, EC 3.1.3.1, 3.1.3.100). Catalysed by alkaline phosphatase: DSCW_57980; ribosome biogenesis GTPase / thiamine phosphate phosphatase: rsgA (DSCW_47190).
Thiamin diphosphate => Thiamin monophosphate. Thiamin diphosphate + H2O <=> Thiamin monophosphate + Orthophosphate (R00615, EC 3.6.1.-). Catalysed by ribosome biogenesis GTPase / thiamine phosphate phosphatase: rsgA.
Thiamin diphosphate => Thiamin triphosphate. Thiamin diphosphate + ADP <=> Thiamin triphosphate + AMP (R11319, EC 2.7.4.3). Catalysed by adenylate kinase: adk (DSCW_66970).
D-Glyceraldehyde 3-phosphate + Pyruvate => 1-Deoxy-D-xylulose 5-phosphate. Pyruvate + D-Glyceraldehyde 3-phosphate <=> 1-Deoxy-D-xylulose 5-phosphate + CO2 (R05636, EC 2.2.1.7). Catalysed by 1-deoxy-D-xylulose-5-phosphate synthase: dxs1 (DSCW_09800).
[Enzyme]-cysteine + L-Cysteine => [Enzyme]-S-sulfanylcysteine. [Enzyme]-cysteine + L-Cysteine <=> [Enzyme]-S-sulfanylcysteine + L-Alanine (R07460, EC 2.8.1.7). Catalysed by cysteine desulfurase: nifS-1 (DSCW_37320), iscS (DSCW_42990).

Name of this pathway: Thiamine metabolism - Desulfosarcina widdelii
KEGG pathway dwd00730
Class: Metabolism > Metabolism of cofactors and vitamins

Modules complete in this genome:
Thiamine salvage pathway, HMP/HET => TMP (M00899)
